# Quorum sensing - Aestuariibaculum sp. YM273
KEGG pathway aest02024
Organism: Aestuariibaculum sp. YM273 (Prokaryotes > Bacteria > Bacteroidota > Aestuariibaculum)
The steps and any description are KEGG's general ones. This genome's genes are matched to them by orthology.
Class: Cellular Processes > Cellular community - prokaryotes

Quorum sensing (QS) is a regulatory system that allows bacteria to share information about cell density and adjust gene expression accordingly. All QS bacteria produce and release chemical signal molecules called autoinducers (AIs) that increase in concentration as a function of cell density. The most commonly studied AIs belong to one of the following three categories: acylated homoserine lactones, also referred to as AI-1, used by Gram-negative bacteria; peptide signals, used by Gram-positive bacteria; and AI-2, used by both Gram-negative and Gram-positive bacteria. QS can be divided into at least 4 steps: production of AIs by the bacterial cell; release of AIs, either actively or passively, into the surrounding environment; recognition of AIs by specific receptors; and leading to changes in gene regulation once they exceed a threshold concentration. The processes controlled by QS include virulence, competence, conjugation, antibiotic production, motility, sporulation, and biofilm formation.

[Genes]
- RBH94_02170: anthranilate synthase component I family protein [K01657; EC 4.1.3.27]
- RBH94_02175: aminodeoxychorismate/anthranilate synthase component II [K01658; EC 4.1.3.27]
- RBH94_10625: AMP-dependent synthetase/ligase [K01897; EC 6.2.1.3]
- RBH94_12620: Crp/Fnr family transcriptional regulator [K10914]
- ribD (RBH94_16045): bifunctional diaminohydroxyphosphoribosylaminopyrimidine deaminase/5-amino-6-(5-phosphoribosylamino)uracil reductase RibD [K11752; EC 3.5.4.26, 1.1.1.193]
- RBH94_06560: efflux transporter outer membrane subunit [K18139]
- RBH94_07760: efflux transporter outer membrane subunit [K18139]
- RBH94_10740: ABC transporter substrate-binding protein [K02035]
- RBH94_11135: ABC transporter permease [K02033]
- RBH94_09230: ABC transporter permease [K02034]
- RBH94_05275: ABC transporter ATP-binding protein [K02031]
- yidC (RBH94_15670): membrane protein insertase YidC [K03217]
- secDF (RBH94_09980): protein translocase subunit SecDF [K12257]
- secE (RBH94_01770): preprotein translocase subunit SecE [K03073]
- secG (RBH94_08270): preprotein translocase subunit SecG [K03075]
- secY (RBH94_02635): preprotein translocase subunit SecY [K03076]
- yajC (RBH94_01170): preprotein translocase subunit YajC [K03210]
- secA (RBH94_01500): preprotein translocase subunit SecA [K03070; EC 7.4.2.8]
- ftsY (RBH94_01525): signal recognition particle-docking protein FtsY [K03110]
- ffh (RBH94_09870): signal recognition particle protein [K03106; EC 3.6.5.4]
